# Butanoate metabolism - Thermosipho melanesiensis
KEGG pathway tme00650
Organism: Thermosipho melanesiensis (Prokaryotes > Bacteria > Thermotogota > Thermosipho)
The steps and any description are KEGG's general ones. This genome's genes are matched to them by orthology.
Class: Metabolism > Carbohydrate metabolism

Reactions:
* Acetyl-CoA <=> Acetoacetyl-CoA. 2 Acetyl-CoA <=> CoA + Acetoacetyl-CoA (R00238, EC 2.3.1.9). Catalysed by acetyl-CoA C-acetyltransferase: Tmel_1134.
* Acetoacetyl-CoA <=> Acetoacetate. Acetoacetyl-CoA + Acetate <=> Acetoacetate + Acetyl-CoA (R01359, EC 2.8.3.8). Catalysed by acetate CoA/acetoacetate CoA-transferase alpha subunit: Tmel_1136; acetate CoA/acetoacetate CoA-transferase beta subunit: Tmel_1135.
* Pyruvate => Acetyl-CoA. 2 Reduced ferredoxin + Acetyl-CoA + CO2 + 2 H+ <=> 2 Oxidized ferredoxin + Pyruvate + CoA (R01196, EC 1.2.7.1, 1.2.7.11). Catalysed by pyruvate ferredoxin oxidoreductase alpha subunit: Tmel_0342; pyruvate ferredoxin oxidoreductase beta subunit: Tmel_0343; pyruvate ferredoxin oxidoreductase delta subunit: Tmel_0341; pyruvate ferredoxin oxidoreductase gamma subunit: Tmel_0340; 2-oxoglutarate/2-oxoacid ferredoxin oxidoreductase subunit alpha: Tmel_0104, Tmel_1896; 2-oxoglutarate/2-oxoacid ferredoxin oxidoreductase subunit beta: Tmel_0103, Tmel_1767.
* Butanoyl-CoA <=> Butanoylphosphate. Butanoyl-CoA + Orthophosphate <=> CoA + Butanoylphosphate (R01174, EC 2.3.1.19). Catalysed by phosphate butyryltransferase: Tmel_1928, Tmel_0108.
* Butanoyl-CoA => Crotonoyl-CoA. Butanoyl-CoA + FAD <=> FADH2 + Crotonoyl-CoA (R01175, EC 1.3.8.1). Catalysed by butyryl-CoA dehydrogenase: Tmel_0656.
* Butanoyl-CoA <=> Butanoic acid. Butanoyl-CoA + Acetate <=> Butanoic acid + Acetyl-CoA (R01179, EC 2.8.3.8). Catalysed by acetate CoA/acetoacetate CoA-transferase alpha subunit: Tmel_1136; acetate CoA/acetoacetate CoA-transferase beta subunit: Tmel_1135.
* Butanoic acid <=> Butanoylphosphate. ATP + Butanoic acid <=> ADP + Butanoylphosphate (R01688, EC 2.7.2.7). Catalysed by butyrate kinase: Tmel_0107, Tmel_0109.
* (R)-3-Hydroxybutanoyl-CoA <=> Crotonoyl-CoA. (R)-3-Hydroxybutanoyl-CoA <=> Crotonoyl-CoA + H2O (R03027, EC 4.2.1.55). Catalysed by 3-hydroxybutyryl-CoA dehydratase: Tmel_0193.
* Glutaconyl-1-CoA => Crotonoyl-CoA. Glutaconyl-1-CoA <=> Crotonoyl-CoA + CO2 (R03028, EC 1.3.8.6, 7.2.4.5). Catalysed by carboxybiotin decarboxylase: Tmel_1898; glutaconyl-CoA/methylmalonyl-CoA decarboxylase subunit gamma: Tmel_0583; glutaconyl-CoA/methylmalonyl-CoA decarboxylase subunit delta: Tmel_0584.

Compounds on the reference map, across all species:
Pyruvate; Acetyl-CoA; L-Glutamate; 2-Oxoglutarate; Succinate; Succinyl-CoA; Fumarate; Methanol; Butanoyl-CoA; Acetoacetate; Acetone; Succinate semialdehyde; Butanoic acid; Acetoacetyl-CoA; 4-Aminobutanoate; (S)-3-Hydroxy-3-methylglutaryl-CoA; (R)-Malate; Diacetyl; (R)-Acetoin; Crotonoyl-CoA; 4-Hydroxybutanoic acid; (R)-3-Hydroxybutanoate; (S)-3-Hydroxybutanoyl-CoA; Maleic acid; Butanal; (S)-Acetoin; Propan-2-ol; Vinylacetyl-CoA; Glutaconyl-1-CoA; Butanoylphosphate; 2-Hydroxyglutarate; (R,R)-Butane-2,3-diol; (S,S)-Butane-2,3-diol; 2-Hydroxyglutaryl-CoA; (R)-3-Hydroxybutanoyl-CoA; (R)-3-((R)-3-Hydroxybutanoyloxy)butanoate; (S)-2-Acetolactate; 1-Butanol; Poly-beta-hydroxybutyrate; 3-Butynoate; 3-Butyn-1-al; 3-Butyn-1-ol; 4-Hydroxybutyryl-CoA; Methyl acetate; meso-2,3-Butanediol; Propane; Butane

Related pathways:
* Glycolysis / Gluconeogenesis; Citrate cycle (TCA cycle); Alanine, aspartate and glutamate metabolism; Arginine and proline metabolism; Pyruvate metabolism; Vitamin B6 metabolism
